Pathway: Glycerophospholipid metabolism - Thermoanaerobacter wiegelii
KEGG pathway twi00564
Organism: Thermoanaerobacter wiegelii (Prokaryotes > Bacteria > Clostridia > Thermoanaerobacter)
The steps and any description are KEGG's general ones. This genome's genes are matched to them by orthology.
Class: Metabolism > Lipid metabolism

[Reactions]
Phosphatidate => CDP-diacylglycerol. CTP + Phosphatidate <=> Diphosphate + CDP-diacylglycerol (R01799, EC 2.7.7.41). Catalysed by phosphatidate cytidylyltransferase: Thewi_1359.
1,2-Diacyl-sn-glycerol => Phosphatidate. ATP + 1,2-Diacyl-sn-glycerol <=> ADP + Phosphatidate (R02240, EC 2.7.1.107). Catalysed by diacylglycerol kinase (ATP): Thewi_1057.
sn-Glycero-3-phosphocholine => sn-Glycerol 3-phosphate + Choline. sn-Glycero-3-phosphocholine + H2O <=> Choline + sn-Glycerol 3-phosphate (R01030, EC 3.1.4.46). Catalysed by glycerophosphoryl diester phosphodiesterase: Thewi_1086.
sn-Glycerol 3-phosphate <=> Glycerone phosphate. sn-Glycerol 3-phosphate + NAD+ <=> Glycerone phosphate + NADH + H+ (R00842, EC 1.1.1.94). Catalysed by glycerol-3-phosphate dehydrogenase (NAD(P)+): Thewi_1575.
1-Acyl-sn-glycerol 3-phosphate => Phosphatidate. Phosphatidate + CoA <=> 1-Acyl-sn-glycerol 3-phosphate + Acyl-CoA (R02241, EC 2.3.1.51). Catalysed by 1-acyl-sn-glycerol-3-phosphate acyltransferase: Thewi_1306, Thewi_2177.
2,3-Bis-(O-geranylgeranyl)-sn-glycerol 1-phosphate => 2,3-Bis-(O-phytanyl)-sn-glycerol 1-phosphate. 2,3-Bis-(O-phytanyl)-sn-glycerol 1-phosphate + 8 NAD+ <=> 2,3-Bis-(O-geranylgeranyl)-sn-glycerol 1-phosphate + 8 NADH + 8 H+ (R10325, EC 1.3.1.101). Catalysed by digeranylgeranylglycerophospholipid reductase: Thewi_0279.
2,3-Bis-(O-geranylgeranyl)-sn-glycerol 1-phosphate => 2,3-Bis-(O-phytanyl)-sn-glycerol 1-phosphate. 2,3-Bis-(O-phytanyl)-sn-glycerol 1-phosphate + 8 NADP+ <=> 2,3-Bis-(O-geranylgeranyl)-sn-glycerol 1-phosphate + 8 NADPH + 8 H+ (R10326, EC 1.3.1.101). Catalysed by digeranylgeranylglycerophospholipid reductase: Thewi_0279.
2,3-Bis-(O-geranylgeranyl)-sn-glycerol 1-phosphate => 2,3-Bis-(O-phytanyl)-sn-glycerol 1-phosphate. 2,3-Bis-(O-phytanyl)-sn-glycerol 1-phosphate + Acceptor <=> 2,3-Bis-(O-geranylgeranyl)-sn-glycerol 1-phosphate + Reduced acceptor (R10331, EC 1.3.7.11). Catalysed by digeranylgeranylglycerophospholipid reductase: Thewi_0279.
sn-Glycerol 3-phosphate <=> Glycerone phosphate. sn-Glycerol 3-phosphate + NADP+ <=> Glycerone phosphate + NADPH + H+ (R00844, EC 1.1.1.94). Catalysed by glycerol-3-phosphate dehydrogenase (NAD(P)+): Thewi_1575.
sn-Glycerol 3-phosphate <=> Glycerone phosphate. sn-Glycerol 3-phosphate + FAD <=> Glycerone phosphate + FADH2 (R00848, EC 1.1.5.3). Catalysed by glycerol-3-phosphate dehydrogenase: Thewi_2008.
sn-Glycerol 3-phosphate => 1-Acyl-sn-glycerol 3-phosphate. Acyl phosphate + sn-Glycerol 3-phosphate <=> 1-Acyl-sn-glycerol 3-phosphate + Orthophosphate (R12241, EC 2.3.1.275). Catalysed by acyl phosphate:glycerol-3-phosphate acyltransferase: Thewi_1576, Thewi_1749.
sn-Glycero-3-phosphoethanolamine => Ethanolamine + sn-Glycerol 3-phosphate. sn-Glycero-3-phosphoethanolamine + H2O <=> Ethanolamine + sn-Glycerol 3-phosphate (R01470, EC 3.1.4.46). Catalysed by glycerophosphoryl diester phosphodiesterase: Thewi_1086.
CDP-diacylglycerol => Phosphatidylglycerophosphate. CDP-diacylglycerol + sn-Glycerol 3-phosphate <=> CMP + Phosphatidylglycerophosphate (R01801, EC 2.7.8.5). Catalysed by CDP-diacylglycerol---glycerol-3-phosphate 3-phosphatidyltransferase: Thewi_1333.
Phosphatidylglycerophosphate => Phosphatidylglycerol. Phosphatidylglycerophosphate + H2O <=> Phosphatidylglycerol + Orthophosphate (R02029, EC 3.1.3.27). Catalysed by phosphatidylglycerophosphatase: Thewi_1209.
CDP-diacylglycerol + Phosphatidylglycerol => Cardiolipin. Phosphatidylglycerol + CDP-diacylglycerol <=> Cardiolipin + CMP (R02030, EC 2.7.8.41). Catalysed by cardiolipin synthase (CMP-forming): Thewi_0876.
